S-adenosyl-L-methionine biosynthesis in Legionella jordanis

Class: Amino-acid biosynthesis. Proteins placed by automatic annotation (unreviewed entries).

Sub-pathway: S-adenosyl-L-methionine from L-methionine
Step 1 of 1: methionine adenosyltransferase (EC 2.5.1.6). Genes: metK (Ljor_1063, A0A0W0V9D3)
  L-methionine + ATP + H2O = S-adenosyl-L-methionine + phosphate + diphosphate [RHEA:21080]
